A KEGG organism pathway
Organism: Yoonia vestfoldensis (Prokaryotes > Bacteria > Alphaproteobacteria > Yoonia)
The steps and any description are KEGG's general ones. This genome's genes are matched to them by orthology.

[Reactions]
  Acetyl phosphate <=> Acetate. ATP + Acetate <=> ADP + Acetyl phosphate (R00315, EC 2.7.2.1). Catalysed by acetate kinase: ackA (LOKVESSMR4R_02322).
  Sulfoacetaldehyde => Acetyl phosphate + Sulfite. Sulfoacetaldehyde + Orthophosphate <=> Acetyl phosphate + Sulfite (R05651, EC 2.3.3.15). Catalysed by sulfoacetaldehyde acetyltransferase: xsc (LOKVESSMR4R_02319).
  Taurine => 5-L-Glutamyl-taurine. (5-L-Glutamyl)-peptide + Taurine <=> Peptide + 5-L-Glutamyl-taurine (R01687, EC 2.3.2.2). Catalysed by gamma-glutamyltranspeptidase / glutathione hydrolase: ywrD (LOKVESSMR4R_00299).
  Taurine + Pyruvate <=> Sulfoacetaldehyde + L-Alanine (R05652, EC 2.6.1.77). Catalysed by taurine-pyruvate aminotransferase: tpa (LOKVESSMR4R_02315).
  L-Alanine <=> Pyruvate. L-Alanine + NAD+ + H2O <=> Pyruvate + Ammonia + NADH + H+ (R00396, EC 1.4.1.1). Catalysed by alanine dehydrogenase: ald (LOKVESSMR4R_00311).

This pathway is Taurine and hypotaurine metabolism - Yoonia vestfoldensis.
KEGG pathway lvs00430
Class: Metabolism > Metabolism of other amino acids
